Isoprenoid biosynthesis in Seonamhaeicola S2-3

Genome GCF_001971785.1 (Bacteroidota); 6 of 18 orthologous groups present.

- GpsA, Glycerol-3-phosphate dehydrogenase (COG0240; EC 1.1.1.94): BWZ22_RS06095 (WP_076698678.1, 333 aa)
  (1) sn-glycerol 3-phosphate + NAD(+) = dihydroxyacetone phosphate + NADH + H(+). (2) sn-glycerol 3-phosphate + NADP(+) = dihydroxyacetone phosphate + NADPH + H(+)
- HMG1, Hydroxymethylglutaryl-CoA reductase (COG1257; EC 1.1.1.34): BWZ22_RS02755 (WP_076697842.1, 440 aa)
  (R)-mevalonate + 2 NADP(+) + CoA = (3S)-3-hydroxy-3-methylglutaryl-CoA + 2 NADPH + 2 H(+)
- ERG12, Mevalonate kinase (COG1577; EC 2.7.1.36): BWZ22_RS02760 (WP_076697843.1, 303 aa), BWZ22_RS09335 (WP_076699567.1, 309 aa)
  (R)-mevalonate + ATP = (R)-5-phosphomevalonate + ADP + H(+)
- MVD1, Mevalonate pyrophosphate decarboxylase (COG3407; EC 4.1.1.33): BWZ22_RS09330 (WP_076699565.1, 364 aa)
  (R)-5-diphosphomevalonate + ATP = isopentenyl diphosphate + ADP + CO2 + phosphate
- Idi, Isopentenyldiphosphate isomerase (COG1443; EC 5.3.3.2): BWZ22_RS00925 (WP_076697289.1, 183 aa), BWZ22_RS01820 (WP_076697643.1, 179 aa)
  isopentenyl diphosphate = dimethylallyl diphosphate
- IspA, Geranylgeranyl pyrophosphate synthase (COG0142; EC 2.5.1.10): BWZ22_RS05575 (WP_076698547.1, 324 aa), BWZ22_RS09560 (WP_076699634.1, 325 aa)
  isopentenyl diphosphate + (2E)-geranyl diphosphate = (2E,6E)-farnesyl diphosphate + diphosphate
Not found in this genome: GlpA (COG0578), DAK1 (COG2376), GldA (COG0371), PksG (COG3425), ERG8 (COG3890), LldD (COG1304), Dxr (COG0743), IspD (COG1211), IspE (COG1947), IspF (COG0245), IspG (COG0821), IspH (COG0761)
